Vesicle trafficking > target membrane tethering > GARP/EARP (Golgi-/Endosome-Associated-Retrograde-Protein) complexes
Galdieria sulphuraria, MapMan bin assignment (Mercator4 X4, Ensembl Plants 39)

Identifier: 22.7.1
Parent bin: Vesicle trafficking > target membrane tethering
Child terms with annotated genes: Vesicle trafficking > target membrane tethering > GARP/EARP (Golgi-/Endosome-Associated-Retrograde-Protein) complexes > VPS52/POK component (1); Vesicle trafficking > target membrane tethering > GARP/EARP (Golgi-/Endosome-Associated-Retrograde-Protein) complexes > VPS53/HIT1 component (1); Vesicle trafficking > target membrane tethering > GARP/EARP (Golgi-/Endosome-Associated-Retrograde-Protein) complexes > VPS54 GARP-specific component (1); Vesicle trafficking > target membrane tethering > GARP/EARP (Golgi-/Endosome-Associated-Retrograde-Protein) complexes > Syndetin-like EARP-specific component (1)

Vesicle trafficking > target membrane tethering > GARP/EARP (Golgi-/Endosome-Associated-Retrograde-Protein) complexes > VPS52/POK component (1):
Gasu_16510

Vesicle trafficking > target membrane tethering > GARP/EARP (Golgi-/Endosome-Associated-Retrograde-Protein) complexes > VPS53/HIT1 component (1):
- Gasu_17420 (uncharacterized protein)

Vesicle trafficking > target membrane tethering > GARP/EARP (Golgi-/Endosome-Associated-Retrograde-Protein) complexes > VPS54 GARP-specific component (1):
- Gasu_17570 (uncharacterized protein)

Vesicle trafficking > target membrane tethering > GARP/EARP (Golgi-/Endosome-Associated-Retrograde-Protein) complexes > Syndetin-like EARP-specific component (1):
- Gasu_41740 (uncharacterized protein)
